One subsystem of KBase model GCF_001420995.1, a genome-scale metabolic model of Pseudonocardia sp. EC080619-01: 13 reactions and 8 genes.
The model file names no subsystems; reactions are grouped by the subsystem or pathway that their identifiers have in BiGG, VMH, KEGG or MetaCyc, so a group may be only a fragment of its pathway.

- L-Glutamine + Chorismate <-> L-Glutamate + ADC in the cytosol. chorismate:L-glutamine aminotransferase (EC 2.6.1.85), encoded by AD017_RS13110 or AD017_RS13110.
- ATP + L-Glutamate + Dihydropteroate -> ADP + Phosphate + H+ + Dihydrofolate in the cytosol. 7,8-dihydropteroate:L-glutamate ligase (ADP-forming) (EC 6.3.2.12, 6.3.2.17), encoded by AD017_RS20955.
- ATP + L-Glutamate + Tetrahydrofolate -> ADP + Phosphate + H+ + THF-L-glutamate in the cytosol. Tetrahydrofolate:L-glutamate gamma-ligase (ADP-forming) (EC 6.3.2.17), encoded by AD017_RS20955.
- ADC -> Pyruvate + H+ + ABEE in the cytosol. 4-amino-4-deoxychorismate pyruvate-lyase (EC 4.1.3.38), encoded by AD017_RS25920.
- ABEE + 2-Amino-4-hydroxy-6-hydroxymethyl-7-8-dihydropteridinediphosphate -> PPi + H+ + Dihydropteroate in the cytosol. 2-amino-4-hydroxy-6-hydroxymethyl-7,8-dihydropteridine-diphosphate:4-aminobenzoate 2-amino-4-hydroxydihydropteridine-6-methenyltransferase (EC 2.5.1.15), encoded by AD017_RS14935.
- ABEE + 6-hydroxymethyl dihydropterin <-> H2O + Dihydropteroate in the cytosol. 2-amino-4-hydroxy-6-hydroxymethyl-7,8-dihydropteridine:4-aminobenzoate 2-amino-4-hydroxydihydropteridine-6-methenyltransferase (EC 2.5.1.15), encoded by AD017_RS14935.
- H2O + GTP -> Formamidopyrimidine nucleoside triphosphate in the cytosol. GTP 8,9-hydrolase (EC 3.5.4.16), encoded by AD017_RS14930.
- H2O + Formamidopyrimidine nucleoside triphosphate <-> Formate + H+ + 2,5-Diaminopyrimidine nucleoside triphosphate in the cytosol. formamidopyrimidine nucleoside triphosphate amidohydrolase (EC 3.5.4.16), encoded by AD017_RS14930.
- 2,5-Diaminopyrimidine nucleoside triphosphate <-> 2,5-Diamino-6-(5'-triphosphoryl-3',4'-trihydroxy-2'-oxopentyl)- amino-4-oxopyrimidine in the cytosol. 2,5-Diaminopyrimidine nucleoside triphosphate mutase (EC 3.5.4.16), encoded by AD017_RS14930.
- 2,5-Diamino-6-(5'-triphosphoryl-3',4'-trihydroxy-2'-oxopentyl)- amino-4-oxopyrimidine -> H2O + 7,8-Dihydroneopterin 3'-triphosphate in the cytosol. 2-Amino-4-hydroxy-6-(erythro-1,2,3-trihydroxypropyl) dihydropteridine triphosphate hydrolase (EC 3.5.4.16), encoded by AD017_RS14930.
- 3 H2O + 7,8-Dihydroneopterin 3'-triphosphate -> 3 Phosphate + 3 H+ + Dihydroneopterin in the cytosol. 2-Amino-4-hydroxy-6-(erythro-1,2,3-trihydroxypropyl) dihydropteridine triphosphate phosphohydrolase (alkaline optimum) (EC 3.1.3.1), encoded by AD017_RS26490.
- Dihydroneopterin <-> Glycolaldehyde + 6-hydroxymethyl dihydropterin in the cytosol. 2-amino-4-hydroxy-6-(D-erythro-1,2,3-trihydroxypropyl)-7,8-dihydropteridine glycolaldehyde-lyase (EC 4.1.2.25), encoded by AD017_RS14940.
- ATP + 6-hydroxymethyl dihydropterin <-> AMP + H+ + 2-Amino-4-hydroxy-6-hydroxymethyl-7-8-dihydropteridinediphosphate in the cytosol. ATP:2-amino-4-hydroxy-6-hydroxymethyl-7,8-dihydropteridine 6'-pyrophosphotransferase (EC 2.7.6.3), encoded by AD017_RS14945.

Genes: AD017_RS14935, AD017_RS14940, AD017_RS14930, AD017_RS14945, AD017_RS26490, AD017_RS25920, AD017_RS13110, AD017_RS20955

Subsystem: Folate biosynthesis